L-proline biosynthesis in Kribbella voronezhensis

Class: Amino-acid biosynthesis. Proteins placed by automatic annotation (unreviewed entries).

Sub-pathway: L-glutamate 5-semialdehyde from L-glutamate
Step 1 of 2: glutamate 5-kinase (EC 2.7.2.11). Genes: proB (EV138_1151, A0A4R7T8G7)
  L-glutamate + ATP = L-glutamyl 5-phosphate + ADP [RHEA:14877]
Step 2 of 2: glutamate-5-semialdehyde dehydrogenase (EC 1.2.1.41). Genes: proA (EV138_1150, A0A4R7T7A3)
  L-glutamate 5-semialdehyde + phosphate + NADP(+) = L-glutamyl 5-phosphate + NADPH + H(+) [RHEA:19541]

Sub-pathway: L-proline from L-glutamate 5-semialdehyde
Step 1 of 1: pyrroline-5-carboxylate reductase (EC 1.5.1.2). Genes: proC (EV138_4207, A0A4R7TEN3)
  L-proline + NADP(+) = (S)-1-pyrroline-5-carboxylate + NADPH + 2 H(+) [RHEA:14109]
  L-proline + NAD(+) = (S)-1-pyrroline-5-carboxylate + NADH + 2 H(+) [RHEA:14105]
